# Vitamin B6 metabolism - Naegleria gruberi
KEGG pathway ngr00750
Organism: Naegleria gruberi (Eukaryotes > Protists > Heterolobosea > Tetramitia)
Derived from the reference map by orthology, which does not show that the pathway is active here.
Class: Metabolism > Metabolism of cofactors and vitamins

Reactions
2-Oxo-3-hydroxy-4-phosphobutanoate <=> O-Phospho-4-hydroxy-L-threonine. O-Phospho-4-hydroxy-L-threonine + 2-Oxoglutarate <=> 2-Oxo-3-hydroxy-4-phosphobutanoate + L-Glutamate (R05085, EC 2.6.1.52). Catalysed by phosphoserine aminotransferase: NAEGRDRAFT_80405.
Pyridoxine phosphate => Pyridoxal phosphate. Pyridoxine phosphate + Oxygen <=> Hydrogen peroxide + Pyridoxal phosphate (R00278, EC 1.4.3.5). Catalysed by pyridoxamine 5'-phosphate oxidase: NAEGRDRAFT_3790.
D-Ribose 5-phosphate + D-Glyceraldehyde 3-phosphate + L-Glutamine => Pyridoxal phosphate. D-Ribose 5-phosphate + D-Glyceraldehyde 3-phosphate + L-Glutamine <=> Pyridoxal phosphate + L-Glutamate + 3 H2O + Orthophosphate (R10089, EC 4.3.3.6). Catalysed by pyridoxal 5'-phosphate synthase pdxS subunit: NAEGRDRAFT_80061.
Pyridoxal => Pyridoxal phosphate. ATP + Pyridoxal <=> ADP + Pyridoxal phosphate (R00174, EC 2.7.1.35). Catalysed by pyridoxine kinase: NAEGRDRAFT_34775.
Pyridoxal phosphate => Pyridoxal. Pyridoxal phosphate + H2O <=> Pyridoxal + Orthophosphate (R00173, EC 3.1.3.74). Catalysed by pyridoxal phosphate phosphatase PHOSPHO2: NAEGRDRAFT_35477.
Pyridoxine <=> Pyridoxal. Pyridoxine + Oxygen <=> Pyridoxal + Hydrogen peroxide (R01711, EC 1.4.3.5). Catalysed by pyridoxamine 5'-phosphate oxidase: NAEGRDRAFT_3790.
Pyridoxine => Pyridoxine phosphate. ATP + Pyridoxine <=> ADP + Pyridoxine phosphate (R01909, EC 2.7.1.35). Catalysed by pyridoxine kinase: NAEGRDRAFT_34775.
Pyridoxine phosphate => Pyridoxine. Pyridoxine + Orthophosphate <=> Pyridoxine phosphate + H2O (R01911, EC 3.1.3.74). Catalysed by pyridoxal phosphate phosphatase PHOSPHO2: NAEGRDRAFT_35477.
Pyridoxamine phosphate => Pyridoxal phosphate. Pyridoxamine phosphate + H2O + Oxygen <=> Pyridoxal phosphate + Ammonia + Hydrogen peroxide (R00277, EC 1.4.3.5). Catalysed by pyridoxamine 5'-phosphate oxidase: NAEGRDRAFT_3790.
Pyridoxamine <=> Pyridoxal. Pyridoxamine + H2O + Oxygen <=> Pyridoxal + Ammonia + Hydrogen peroxide (R01710, EC 1.4.3.5). Catalysed by pyridoxamine 5'-phosphate oxidase: NAEGRDRAFT_3790.
Pyridoxamine => Pyridoxamine phosphate. ATP + Pyridoxamine <=> ADP + Pyridoxamine phosphate (R02493, EC 2.7.1.35). Catalysed by pyridoxine kinase: NAEGRDRAFT_34775.
Pyridoxamine phosphate => Pyridoxamine. Pyridoxamine + Orthophosphate <=> Pyridoxamine phosphate + H2O (R02494, EC 3.1.3.74). Catalysed by pyridoxal phosphate phosphatase PHOSPHO2: NAEGRDRAFT_35477.
